Citrate cycle (TCA cycle) - Uruburuella testudinis
KEGG pathway ute00020
Organism: Uruburuella testudinis (Prokaryotes > Bacteria > Betaproteobacteria > Uruburuella)
Genes are placed on KEGG's reference pathway by orthology. The organism may not use every step.
Only part of this genome's gene assignments is listed here.
Class: Metabolism > Carbohydrate metabolism

## Citrate cycle (TCA cycle, Krebs cycle) (module M00009, complete in this genome)
1. Acetyl-CoA + Oxaloacetate <=> Citrate. Citrate + CoA <=> Acetyl-CoA + H2O + Oxaloacetate (R00351, EC 2.3.3.1, 2.3.3.5). Catalysed by citrate synthase: gltA (LVJ83_05130); 2-methylcitrate synthase: prpC (LVJ83_02765).
2. Citrate <=> Isocitrate. Citrate <=> cis-Aconitate + H2O (R01325, EC 4.2.1.3). Catalysed by aconitate hydratase 2 / 2-methylisocitrate dehydratase: acnB (LVJ83_03170). Then: Isocitrate <=> cis-Aconitate + H2O (R01900, EC 4.2.1.3). Catalysed by aconitate hydratase 2 / 2-methylisocitrate dehydratase: acnB. Alternatively: Citrate <=> Isocitrate (R01324, EC 4.2.1.3). Catalysed by aconitate hydratase 2 / 2-methylisocitrate dehydratase: acnB.
3. Isocitrate => 2-Oxoglutarate. Isocitrate + NADP+ <=> Oxalosuccinate + NADPH + H+ (R01899, EC 1.1.1.42). Catalysed by isocitrate dehydrogenase: icd (LVJ83_09440). Then: Oxalosuccinate <=> 2-Oxoglutarate + CO2 (R00268, EC 1.1.1.42). Catalysed by isocitrate dehydrogenase: icd. Alternatively: Isocitrate + NADP+ <=> 2-Oxoglutarate + CO2 + NADPH + H+ (R00267, EC 1.1.1.42). Catalysed by isocitrate dehydrogenase: icd.
4. 2-Oxoglutarate + Enzyme N6-(lipoyl)lysine => [Dihydrolipoyllysine-residue succinyltransferase] S-succinyldihydrolipoyllysine. 2-Oxoglutarate + Thiamin diphosphate <=> 3-Carboxy-1-hydroxypropyl-ThPP + CO2 (R00621, EC 1.2.4.2). Catalysed by 2-oxoglutarate dehydrogenase E1 component: LVJ83_05135. Then: 3-Carboxy-1-hydroxypropyl-ThPP + Enzyme N6-(lipoyl)lysine <=> [Dihydrolipoyllysine-residue succinyltransferase] S-succinyldihydrolipoyllysine + Thiamin diphosphate (R03316, EC 1.2.4.2). Catalysed by 2-oxoglutarate dehydrogenase E1 component: LVJ83_05135. Alternatively: 2-Oxoglutarate + Enzyme N6-(lipoyl)lysine <=> [Dihydrolipoyllysine-residue succinyltransferase] S-succinyldihydrolipoyllysine + CO2 (R01700, EC 1.2.4.2). Catalysed by 2-oxoglutarate dehydrogenase E1 component: LVJ83_05135.
5. [Dihydrolipoyllysine-residue succinyltransferase] S-succinyldihydrolipoyllysine <=> Succinyl-CoA + Enzyme N6-(dihydrolipoyl)lysine. Succinyl-CoA + Enzyme N6-(dihydrolipoyl)lysine <=> CoA + [Dihydrolipoyllysine-residue succinyltransferase] S-succinyldihydrolipoyllysine (R02570, EC 2.3.1.61). Catalysed by 2-oxoglutarate dehydrogenase E2 component (dihydrolipoamide succinyltransferase): odhB (LVJ83_05140).
6. Enzyme N6-(dihydrolipoyl)lysine <=> Enzyme N6-(lipoyl)lysine. Enzyme N6-(dihydrolipoyl)lysine + NAD+ <=> Enzyme N6-(lipoyl)lysine + NADH + H+ (R07618, EC 1.8.1.4). Catalysed by dihydrolipoyl dehydrogenase: LVJ83_03805, lpdA (LVJ83_05150), lpdA (LVJ83_07760).
7. Succinyl-CoA <=> Succinate. ATP + Succinate + CoA <=> ADP + Orthophosphate + Succinyl-CoA (R00405, EC 6.2.1.5). Catalysed by succinyl-CoA synthetase alpha subunit: sucD (LVJ83_06290); succinyl-CoA synthetase beta subunit: sucC (LVJ83_06285).
8. Succinate <=> Fumarate. Quinone + Succinate <=> Hydroquinone + Fumarate (R02164, EC 1.3.5.1). Catalysed by succinate dehydrogenase flavoprotein subunit: sdhA (LVJ83_05115); succinate dehydrogenase iron-sulfur subunit: LVJ83_05120; succinate dehydrogenase cytochrome b subunit: sdhC (LVJ83_05105); succinate dehydrogenase membrane anchor subunit: sdhD (LVJ83_05110).
9. Fumarate <=> (S)-Malate. (S)-Malate <=> Fumarate + H2O (R01082, EC 4.2.1.2). Catalysed by fumarate hydratase, class I: LVJ83_08580, LVJ83_08605; fumarate hydratase, class II: fumC (LVJ83_01835).
10. (S)-Malate => Oxaloacetate. (S)-Malate + NAD+ <=> Oxaloacetate + NADH + H+ (R00342, EC 1.1.1.37). Catalysed by malate dehydrogenase: LVJ83_05095. Alternatively: (S)-Malate + Quinone <=> Oxaloacetate + Hydroquinone (R00361, EC 1.1.5.4). Catalysed by malate dehydrogenase (quinone): mqo (LVJ83_02750).

## Pyruvate oxidation, pyruvate => acetyl-CoA (module M00307, complete in this genome)
1. Pyruvate + Thiamin diphosphate => 2-(alpha-Hydroxyethyl)thiamine diphosphate. Pyruvate + Thiamin diphosphate <=> 2-(alpha-Hydroxyethyl)thiamine diphosphate + CO2 (R00014, EC 1.2.4.1). Catalysed by pyruvate dehydrogenase E1 component: aceE (LVJ83_07770).
2. 2-(alpha-Hydroxyethyl)thiamine diphosphate + Enzyme N6-(lipoyl)lysine <=> [Dihydrolipoyllysine-residue acetyltransferase] S-acetyldihydrolipoyllysine + Thiamin diphosphate (R03270, EC 1.2.4.1). Catalysed by pyruvate dehydrogenase E1 component: aceE.
3. [Dihydrolipoyllysine-residue acetyltransferase] S-acetyldihydrolipoyllysine <=> Acetyl-CoA + Enzyme N6-(dihydrolipoyl)lysine. Acetyl-CoA + Enzyme N6-(dihydrolipoyl)lysine <=> CoA + [Dihydrolipoyllysine-residue acetyltransferase] S-acetyldihydrolipoyllysine (R02569, EC 2.3.1.12). Catalysed by pyruvate dehydrogenase E2 component (dihydrolipoyllysine-residue acetyltransferase): aceF (LVJ83_07765).
* Alternative to steps 1-3: Pyruvate => Acetyl-CoA. Pyruvate + CoA + NAD+ <=> Acetyl-CoA + CO2 + NADH + H+ (R00209, EC 1.2.1.104). Catalysed by pyruvate dehydrogenase E1 component: aceE; dihydrolipoyl dehydrogenase: LVJ83_03805, lpdA; pyruvate dehydrogenase E2 component (dihydrolipoyllysine-residue acetyltransferase): aceF.
4. Enzyme N6-(dihydrolipoyl)lysine <=> Enzyme N6-(lipoyl)lysine. Reaction R07618 (LVJ83_03805, lpdA), as in step 6 of module M00009.

## Modules complete in this genome
* Citrate cycle, first carbon oxidation, oxaloacetate => 2-oxoglutarate (M00010)
* Citrate cycle, second carbon oxidation, 2-oxoglutarate => oxaloacetate (M00011)
* Citrate cycle (TCA cycle, Krebs cycle) (M00009)
* Pyruvate oxidation, pyruvate => acetyl-CoA (M00307)
* Methylcitrate cycle (M00982)
